Organism: Candidatus Nitrosoglobus terrae. Proteins placed by automatic annotation (unreviewed entries).

Sub-pathway: L-valine from pyruvate
Step 1 of 4: acetolactate synthase (EC 2.2.1.6). Genes: TAO_1530 (A0A1Q2SP37), TAO_1529 (A0A1Q2SP78)
  2 pyruvate + H(+) = (2S)-2-acetolactate + CO2 [RHEA:25249]
Step 2 of 4: ketol-acid reductoisomerase (NADP(+)) (EC 1.1.1.86); ketol-acid reductoisomerase [NAD(P)(+)] (EC 1.1.1.383). Genes: ilvC (TAO_1528, A0A1Q2SP25)
  (2R)-2,3-dihydroxy-3-methylbutanoate + NADP(+) = (2S)-2-acetolactate + NADPH + H(+) [RHEA:22068]
  (2R,3R)-2,3-dihydroxy-3-methylpentanoate + NADP(+) = (S)-2-ethyl-2-hydroxy-3-oxobutanoate + NADPH + H(+) [RHEA:13493]
Step 3 of 4: dihydroxy-acid dehydratase (EC 4.2.1.9). Genes: ilvD (TAO_1573, A0A1Q2SPB0)
  (2R)-2,3-dihydroxy-3-methylbutanoate = 3-methyl-2-oxobutanoate + H2O [RHEA:24809]
  (2R,3R)-2,3-dihydroxy-3-methylpentanoate = (S)-3-methyl-2-oxopentanoate + H2O [RHEA:27694]
Step 4 of 4: branched-chain-amino-acid transaminase (EC 2.6.1.42). Genes: ilvE (TAO_0092, A0A1Q2SK15)
  L-isoleucine + 2-oxoglutarate = (S)-3-methyl-2-oxopentanoate + L-glutamate [RHEA:24801]
  L-leucine + 2-oxoglutarate = 4-methyl-2-oxopentanoate + L-glutamate [RHEA:18321]
  L-valine + 2-oxoglutarate = 3-methyl-2-oxobutanoate + L-glutamate [RHEA:24813]

Pathway: L-valine biosynthesis (amino-acid biosynthesis) in Candidatus Nitrosoglobus terrae.
